Organism: Massilistercora timonensis Marseille-P3756, genome GCF_900312975.1 (Clostridia); 6 of 6 orthologous groups of one pathway present.

- GdhA, Glutamate dehydrogenase (COG0334; EC 1.4.1.2;EC 1.4.1.4): C9996_RS13450 (WP_106790420.1, 444 aa)
- GlnA, Glutamine synthetase (COG0174; EC 6.3.1.2): C9996_RS00340 (WP_106790461.1, 443 aa)
- GltB1, Glutamate synthase domain 1 (COG0067; EC 1.4.1.13): C9996_RS00330 (WP_106788144.1, 1511 aa)
- GltB2, Glutamate synthase domain 2 (COG0069; EC 1.4.1.13): C9996_RS00330 (WP_106788144.1, 1511 aa)
- GltB3, Glutamate synthase domain 3 (COG0070; EC 1.4.1.13): C9996_RS00330 (WP_106788144.1, 1511 aa)
- GltD, NADPH-dependent glutamate synthase small chain (COG0493; EC 1.4.1.13): C9996_RS00335 (WP_106788145.1, 491 aa), C9996_RS00870 (WP_106788255.1, 462 aa), C9996_RS10065 (WP_106789821.1, 610 aa)

Pathway or system: Glutamine biosynthesis.
